CTP biosynthesis via de novo pathway in Desulfurella multipotens

Class: Pyrimidine metabolism. Proteins placed by automatic annotation (unreviewed entries).

Sub-pathway: UDP from UMP (UMPK route)
Step 1 of 1: UMP kinase (EC 2.7.4.22). Genes: pyrH (SAMN05660835_00534, A0A1G6K1H4)
  UMP + ATP = UDP + ADP [RHEA:24400]

Sub-pathway: CTP from UDP
Step 2 of 2: CTP synthase (glutamine hydrolyzing) (EC 6.3.4.2). Genes: pyrG (SAMN05660835_01428, A0A1G6PUI6)
  UTP + L-glutamine + ATP + H2O = CTP + L-glutamate + ADP + phosphate + 2 H(+) [RHEA:26426]
  L-glutamine + H2O = L-glutamate + NH4(+) [RHEA:15889]
  UTP + NH4(+) + ATP = CTP + ADP + phosphate + 2 H(+) [RHEA:16597]
